Hydrogen sulfide biosynthesis in Flagellimonas allohymeniacidonis

Class: Sulfur metabolism. Proteins placed by automatic annotation (unreviewed entries).

Sub-pathway: sulfite from sulfate
Step 2 of 3: adenylyl-sulfate kinase (EC 2.7.1.25). Genes: cysC (EW142_01775, A0A4Q8QJZ7)
  adenosine 5'-phosphosulfate + ATP = 3'-phosphoadenylyl sulfate + ADP + H(+) [RHEA:24152]
